Toll-like receptor signaling pathway - Caretta caretta (Loggerhead turtle)
KEGG pathway ccay04620
Organism: Caretta caretta (Loggerhead turtle) (Eukaryotes > Animals > Reptiles > Testudines)
Projected from a reference pathway through KEGG orthologs, so not all of it need apply to this organism.
Class: Organismal Systems > Immune system

Specific families of pattern recognition receptors are responsible for detecting microbial pathogens and generating innate immune responses. Toll-like receptors (TLRs) are membrane-bound receptors identified as homologs of Toll in Drosophila. Mammalian TLRs are expressed on innate immune cells, such as macrophages and dendritic cells, and respond to the membrane components of Gram-positive or Gram-negative bacteria. Pathogen recognition by TLRs provokes rapid activation of innate immunity by inducing production of proinflammatory cytokines and upregulation of costimulatory molecules. TLR signaling pathways are separated into two groups: a MyD88-dependent pathway that leads to the production of proinflammatory cytokines with quick activation of NF-{kappa}B and MAPK, and a MyD88-independent pathway associated with the induction of IFN-beta and IFN-inducible genes, and maturation of dendritic cells with slow activation of NF-{kappa}B and MAPK.

## Interactions and regulation (reference wiring, genes placed by orthology)
- 125636064 [TLR1] binds TLR2/125625972 [TLR2]/125635747 [TLR2].
- TLR2/125625972 [TLR2]/125635747 [TLR2] activates RAC1 and the complex of MYD88 + TOLLIP + TIRAP.
- RAC1 activates PIK3CD group (PIK3CD, PIK3CA, PIK3CB, PIK3R2, PIK3R1, PIK3R3, 125628531 [PIK3CA_B_D]).
- PIK3CD group indirectly activates AKT2/AKT3/AKT1.
- AKT2/AKT3/AKT1 indirectly activates NFKB1/RELA.
- NFKB1/RELA induces expression of TNF/125621277 [TNF], 125626342 [IL1B], IL6, IL12A/IL12B/125636061 [IL12B], 125635330 [IL8] group (125635330 [IL8], 125635331 [IL8], 125635332 [IL8], 125636109 [IL8]), 125623999 [CCL5], 125623929 [CCL3] and CCL4L2/125624000 [CCL4]/125624001 [CCL4].
- LY96 binds TLR4.
- TLR4 activates MYD88 and TICAM2.
- TICAM2 activates TICAM1.
- TICAM1 activates TRAF3 and the complex of TRAF6 + RIPK1.
- The complex of TRAF6 + RIPK1 activates MAP3K7.
- MAP3K7 activates IKBKB, MAP2K3/MAP2K6 and MAP2K4/MAP2K7 by phosphorylation.
- IKBKB phosphorylates NFKBIA.
- NFKBIA inhibits NFKB1/RELA.
- MAP2K4/MAP2K7 phosphorylates MAPK10/MAPK8/MAPK9.
- MAPK10/MAPK8/MAPK9 phosphorylates FOS/JUN.
- FOS/JUN induces expression of TNF/125621277 [TNF], 125626342 [IL1B], IL6, IL12A/IL12B/125636061 [IL12B], 125635330 [IL8] group, 125623999 [CCL5], 125623929 [CCL3] and CCL4L2/125624000 [CCL4]/125624001 [CCL4].
- MAP2K3/MAP2K6 phosphorylates MAPK14 group (MAPK14, MAPK13, MAPK11, 125630653 [P38]).
- MAPK14 group activates FOS/JUN.
- TRAF3 activates the complex of TBK1 + IKBKE.
- The complex of TBK1 + IKBKE activates IRF7 and IRF3 by phosphorylation.
- IRF7 induces expression of 125637195 [IFNA].
- IRF3 induces expression of CD40, CD80 and 125636084 [CXCL11].
- MYD88 activates the complex of IRAK1 + IRAK4 and FADD.
- FADD activates CASP8/125644921 [CASP8].
- The complex of IRAK1 + IRAK4 activates TRAF6.
- TRAF6 activates MAP3K7 and IRF5.
- IRF5 induces expression of TNF/125621277 [TNF], 125626342 [IL1B], IL6, IL12A/IL12B/125636061 [IL12B], 125635330 [IL8] group, 125623999 [CCL5], 125623929 [CCL3] and 125637195 [IFNA].
- IRF5 is linked to CCL4L2/125624000 [CCL4]/125624001 [CCL4] (relation type not given).
- CD14 activates TLR4.
- The complex of MYD88 + TIRAP activates TRAF6.
- TAB1 binds TAB2 and MAP3K7.
- The complex of IKBKB + CHUK + IKBKG activates NFKB1.
- TLR5/125639787 [TLR5] activates MYD88.
- RIPK1 inhibits TRAF6.
- MAP3K8 inhibits NFKB1.
- MAP3K8 phosphorylates MAP2K1/MAP2K2.
- MAP2K1/MAP2K2 phosphorylates MAPK1/MAPK3.
- MAPK1/MAPK3 activates FOS/JUN.
- TLR9 activates MYD88.
- MYD88 activates IRAK1.
- TLR3 activates TICAM1.
- TLR7 binds MYD88.
- IRAK4 binds TRAF6.
- IRAK4 activates IRAK1 by phosphorylation.
- IRAK1 activates IRF7 by phosphorylation.
- TRAF6 activates IRF7 by phosphorylation.
- SPP1 activates IRF7.
- CHUK phosphorylates IRF7.
- 125637195 [IFNA] activates IFNAR1/IFNAR2.
- IFNAR1/IFNAR2 activates JAK1 and TYK2.
- TYK2 activates the complex of IRF9 + STAT2 + STAT1.
- The complex of IRF9 + STAT2 + STAT1 induces expression of 125636084 [CXCL11].
- JAK1 activates the complex of IRF9 + STAT2 + STAT1.

## Genes
- PIK3CD (125624203): phosphatidylinositol 4,5-bisphosphate 3-kinase catalytic subunit delta isoform [K00922; EC 2.7.1.153]
- 125628531: phosphatidylinositol 4,5-bisphosphate 3-kinase catalytic subunit alpha isoform-like [K00922; EC 2.7.1.153]
- PIK3CA (125642142): phosphatidylinositol 4,5-bisphosphate 3-kinase catalytic subunit alpha isoform isoform X1 [K00922; EC 2.7.1.153]
- PIK3CB (125642447): phosphatidylinositol 4,5-bisphosphate 3-kinase catalytic subunit beta isoform isoform X1 [K00922; EC 2.7.1.153]
- CTSK (125625610): cathepsin K isoform X1 [K01371; EC 3.4.22.38]
- 125625765: cathepsin K-like [K01371; EC 3.4.22.38]
- FADD (125638669): FAS-associated death domain protein [K02373]
- NFKB1 (125635313): nuclear factor NF-kappa-B p105 subunit isoform X1 [K02580]
- PIK3R2 (125626958): phosphatidylinositol 3-kinase regulatory subunit beta isoform X1 [K02649]
- PIK3R1 (125636597): phosphatidylinositol 3-kinase regulatory subunit alpha isoform X1 [K02649]
- PIK3R3 (125640830): phosphatidylinositol 3-kinase regulatory subunit gamma isoform X1 [K02649]
- RIPK1 (125632091): receptor-interacting serine/threonine-protein kinase 1 [K02861; EC 2.7.11.1]
- TNF (125621230): tumor necrosis factor superfamily, member 2 [K03156]
- 125621277: tumor necrosis factor superfamily, member 2 [K03156]
- CD40 (125622305): tumor necrosis factor receptor superfamily member 5 [K03160]
- TRAF3 (125638326): TNF receptor-associated factor 3 [K03174]
- TRAF6 (125637892): TNF receptor-associated factor 6 isoform X1 [K03175; EC 2.3.2.27]
- MAP2K1 (125644013): dual specificity mitogen-activated protein kinase kinase 1 isoform X1 [K04368; EC 2.7.12.2]
- MAP2K2 (125627064): dual specificity mitogen-activated protein kinase kinase 2 [K04369; EC 2.7.12.2]
- MAPK1 (125623233): mitogen-activated protein kinase 1 isoform X1 [K04371; EC 2.7.11.24]
- MAPK3 (125638210): mitogen-activated protein kinase 3 [K04371; EC 2.7.11.24]
- FOS (125638512): protein c-Fos [K04379]
- CD14 (125640955): toll-like receptor 2 [K04391]
- RAC1 (125643452): ras-related C3 botulinum toxin substrate 1 [K04392]
- 125644921: caspase-8-like [K04398; EC 3.4.22.61]
- CASP8 (125644922): caspase-8 [K04398; EC 3.4.22.61]
- TAB1 (125629155): TAK1-binding protein 1 [K04403]
- TAB2 (125634062): TAK1-binding protein 2 [K04404]
- MAP3K8 (125631303): mitogen-activated protein kinase kinase kinase 8 isoform X1 [K04415; EC 2.7.11.25]
- MAP3K7 (125634374): mitogen-activated protein kinase kinase kinase 7 isoform X1 [K04427; EC 2.7.11.25]
- MAP2K4 (125620985): dual specificity mitogen-activated protein kinase kinase 4 isoform X1 [K04430; EC 2.7.12.2]
- MAP2K7 (125627826): dual specificity mitogen-activated protein kinase kinase 7 isoform X1 [K04431; EC 2.7.12.2]
- MAP2K3 (125643689): dual specificity mitogen-activated protein kinase kinase 3 isoform X1 [K04432; EC 2.7.12.2]
- MAP2K6 (125621197): dual specificity mitogen-activated protein kinase kinase 6 isoform X1 [K04433; EC 2.7.12.2]
- MAPK10 (125635834): mitogen-activated protein kinase 10 isoform X1 [K04440; EC 2.7.11.24]
- MAPK8 (125640528): mitogen-activated protein kinase 8 isoform X1 [K04440; EC 2.7.11.24]
- MAPK9 (125640964): mitogen-activated protein kinase 9 isoform X1 [K04440; EC 2.7.11.24]
- MAPK14 (125625009): mitogen-activated protein kinase 14 isoform X1 [K04441; EC 2.7.11.24]
- MAPK13 (125625183): mitogen-activated protein kinase 13 [K04441; EC 2.7.11.24]
- 125630653: mitogen-activated protein kinase 12-like [K04441; EC 2.7.11.24]
- MAPK11 (125630656): mitogen-activated protein kinase 11 isoform X1 [K04441; EC 2.7.11.24]
- JUN (125641435): transcription factor Jun [K04448]
- AKT2 (125628110): RAC-beta serine/threonine-protein kinase isoform X1 [K04456; EC 2.7.11.1]
- AKT3 (125633846): RAC-gamma serine/threonine-protein kinase isoform X1 [K04456; EC 2.7.11.1]
- AKT1 (125638191): RAC-alpha serine/threonine-protein kinase isoform X1 [K04456; EC 2.7.11.1]
- CHUK (125640184): inhibitor of nuclear factor kappa-B kinase subunit alpha [K04467; EC 2.7.11.10]
- 125626342: interleukin-1 beta-like isoform X1 [K04519]
- IRF9 (125622332): interferon regulatory factor 9 isoform X1 [K04693]
- MYD88 (125631189): myeloid differentiation primary response protein MyD88 [K04729]
- IRAK1 (125628318): interleukin-1 receptor-associated kinase 1 isoform X1 [K04730; EC 2.7.11.1]
- IRAK4 (125630290): interleukin-1 receptor-associated kinase 4 isoform X1 [K04733; EC 2.7.11.1]
- NFKBIA (125638753): NF-kappa-B inhibitor alpha [K04734]
- RELA (125639301): transcription factor p65 isoform X1 [K04735]
- IFNAR1 (125644257): interferon receptor 1 [K05130]
- IFNAR2 (125644279): interferon receptor 2 [K05131]
- 125636064: toll-like receptor 1 [K05398]
- LY96 (125632564): lymphocyte antigen 96 [K05400]
- TLR3 (125635822): toll-like receptor 3 [K05401]
- TOLLIP (125638294): toll-interacting protein isoform X1 [K05402]
- TIRAP (125625496): toll-interleukin 1 receptor (TIR) domain-containing adaptor protein [K05403]
- TLR7 (125630473): toll-like receptor 7 [K05404]
- IL6 (125631011): interleukin-6 [K05405]
- IL12A (125642736): interleukin 12A [K05406]
- 125623929: C-C motif chemokine 3 [K05408]
- TICAM2 (125637159): TRIF-related adaptor molecule [K05409]
- TBK1 (125630251): serine/threonine-protein kinase TBK1 isoform X1 [K05410; EC 2.7.11.10]
- IRF3 (125628494): LOW QUALITY PROTEIN: interferon regulatory factor 3 [K05411]
- CD80 (125644783): T-lymphocyte activation antigen CD80 [K05412]
- 125637195: interferon beta-like [K05414]
- 125636061: interleukin 12B [K05425]
- IL12B (125641222): interleukin 12B [K05425]
- TICAM1 (125626953): toll-like receptor adapter molecule 1 [K05842]
- SPP1 (125635673): secreted phosphoprotein 1 [K06250]
- IKBKB (125626298): inhibitor of nuclear factor kappa-B kinase subunit beta isoform X1 [K07209; EC 2.7.11.10]
- IKBKG (125628486): NF-kappa-B essential modulator isoform X1 [K07210]
- IKBKE (125625186): inhibitor of nuclear factor kappa-B kinase subunit epsilon isoform X1 [K07211; EC 2.7.11.10]
- IRF5 (125630619): interferon regulatory factor 5 isoform X1 [K09446]
- IRF7 (125638692): interferon regulatory factor 7 [K09447]
- 125635330: interleukin-8-like [K10030]
- 125635331: interleukin-8-like [K10030]
- 125635332: interleukin-8-like [K10030]
- 125636109: interleukin-8-like [K10030]
- 125625972: toll-like receptor 2 [K10159]
- TLR2 (125635718): toll-like receptor 2 type-2 [K10159]
- 125635747: toll-like receptor 2 type-2 [K10159]
- TLR4 (125623505): toll-like receptor 4 [K10160]
- TLR9 (125639760): toll-like receptor 9 [K10161]
- TLR5 (125633667): toll-like receptor 5 [K10168]
- 125639787: toll-like receptor 5 [K10168]
- JAK1 (125640792): tyrosine-protein kinase JAK1 isoform X1 [K11217; EC 2.7.10.2]
- TYK2 (125627375): non-receptor tyrosine-protein kinase TYK2 [K11219; EC 2.7.10.2]
- STAT1 (125644935): signal transducer and activator of transcription 1-alpha\/beta isoform X1 [K11220]
- STAT2 (125627841): signal transducer and activator of transcription 2 isoform X1 [K11221]
- 125623999: C-C motif chemokine 5 [K12499]
- 125636084: C-X-C motif chemokine 11 [K12672]
- 125624000: C-C motif chemokine 4 homolog [K12964]
- 125624001: C-C motif chemokine 4-like [K12964]
- CCL4L2 (125624002): C-C motif chemokine 4-like [K12964]
